Central Metabolism in Thermodesulfobacterium commune DSM 2178
Subsystem of EMBL GEMs Thermodesulfobacterium commune DSM 2178, a genome-scale metabolic model of Thermodesulfobacterium commune DSM 2178. It holds 4 reactions and 3 genes.
The model file names no subsystems; reactions are grouped by the subsystem or pathway that their identifiers have in BiGG, VMH, KEGG or MetaCyc, so a group may be only a fragment of its pathway.

- H+ + Nicotinamide adenine dinucleotide phosphate - reduced + Succinic semialdehyde <=> Gamma-hydroxybutyrate + Nicotinamide adenine dinucleotide phosphate in the cytosol. Gamma-hydroxybutyrate dehydrogenase (NADPH) (EC 1.1.1.-, 1.1.1.), encoded by WP_022855108.1.
- Butanoyl-CoA <=> Isobutyryl-CoA in the cytosol. Isobutyryl-CoA mutase (EC 5.4.99.13), no gene assigned.
- Myo-Inositol + Nicotinamide adenine dinucleotide => H+ + Nicotinamide adenine dinucleotide - reduced + 2-Inosose in the cytosol. Inositol 2-dehydrogenase (EC 1.1.1.18), encoded by WP_038062817.1.
- ATP + Phosphate + Pyruvate => AMP + H+ + Phosphoenolpyruvate + Diphosphate in the cytosol. Pyruvate,phosphate dikinase. (EC 2.7.9.1), encoded by WP_051754475.1.

Genes: WP_022855108.1, WP_038062817.1, WP_051754475.1